# LOC_Os02g57490 targets

Organism: Oryza sativa Japonica Group
Source: PlantRegMap

Genes with the motif in their promoter (795):
ChrSy.fgenesh.gene.55, ChrUn.fgenesh.gene.52, LOC_Os01g01210, LOC_Os01g01560, LOC_Os01g04610, LOC_Os01g06570, LOC_Os01g07560, LOC_Os01g09310, LOC_Os01g09500, LOC_Os01g09510, LOC_Os01g09830, LOC_Os01g10040, LOC_Os01g10680, LOC_Os01g10690, LOC_Os01g10760, LOC_Os01g11920, LOC_Os01g14180, LOC_Os01g14190, LOC_Os01g14380, LOC_Os01g14870, LOC_Os01g16650, LOC_Os01g17460, LOC_Os01g18280, LOC_Os01g19210, LOC_Os01g19470,
LOC_Os01g20820, LOC_Os01g22480, LOC_Os01g22540, LOC_Os01g22680, LOC_Os01g22820, LOC_Os01g24260, LOC_Os01g24860, LOC_Os01g24870, LOC_Os01g25940, LOC_Os01g29160, LOC_Os01g29620, LOC_Os01g32120, LOC_Os01g32400, LOC_Os01g32420, LOC_Os01g33040, LOC_Os01g33160, LOC_Os01g33460, LOC_Os01g33490, LOC_Os01g34030, LOC_Os01g34130, LOC_Os01g36730, LOC_Os01g38960, LOC_Os01g39350, LOC_Os01g41250, LOC_Os01g41420,
LOC_Os01g41550, LOC_Os01g42024, LOC_Os01g42510, LOC_Os01g42960, LOC_Os01g42990, LOC_Os01g43460, LOC_Os01g45540, LOC_Os01g47600, LOC_Os01g48620, LOC_Os01g50100, LOC_Os01g51340, LOC_Os01g51650, LOC_Os01g52630, LOC_Os01g52890, LOC_Os01g53740, LOC_Os01g54230, LOC_Os01g54770, LOC_Os01g55620, LOC_Os01g55780, LOC_Os01g57280, LOC_Os01g58670, LOC_Os01g59310, LOC_Os01g59880, LOC_Os01g60549, LOC_Os01g60569,
LOC_Os01g61580, LOC_Os01g62420, LOC_Os01g62980, LOC_Os01g63650, LOC_Os01g64030, LOC_Os01g64060, LOC_Os01g64860, LOC_Os01g65190, LOC_Os01g65600, LOC_Os01g69850, LOC_Os01g70290, LOC_Os01g70920, LOC_Os01g71170, LOC_Os01g74330, LOC_Os01g74540, LOC_Os02g01470, LOC_Os02g02290, LOC_Os02g02530, LOC_Os02g02980, LOC_Os02g04510, LOC_Os02g04860, LOC_Os02g05720, LOC_Os02g05800, LOC_Os02g05810, LOC_Os02g05860,
LOC_Os02g06640, LOC_Os02g08000, LOC_Os02g08080, LOC_Os02g08260, LOC_Os02g08450, LOC_Os02g09900, LOC_Os02g10430, LOC_Os02g10680, LOC_Os02g10690, LOC_Os02g10794, LOC_Os02g11760, LOC_Os02g12400, LOC_Os02g14400, LOC_Os02g19020, LOC_Os02g19220, LOC_Os02g20090, LOC_Os02g20230, LOC_Os02g21220, LOC_Os02g21330, LOC_Os02g22290, LOC_Os02g25310, LOC_Os02g25830, LOC_Os02g27100, LOC_Os02g27380, LOC_Os02g27820,
LOC_Os02g27890, LOC_Os02g28680, LOC_Os02g29150, LOC_Os02g29800, LOC_Os02g30370, LOC_Os02g32250, LOC_Os02g32730, LOC_Os02g33160, LOC_Os02g33190, LOC_Os02g33270, LOC_Os02g33420, LOC_Os02g33470, LOC_Os02g33830, LOC_Os02g34040, LOC_Os02g36430, LOC_Os02g36470, LOC_Os02g37000, LOC_Os02g37350, LOC_Os02g38130, LOC_Os02g38650, LOC_Os02g39030, LOC_Os02g39540, LOC_Os02g40560, LOC_Os02g41840, LOC_Os02g42550,
LOC_Os02g42870, LOC_Os02g43250, LOC_Os02g43580, LOC_Os02g43810, LOC_Os02g44330, LOC_Os02g44730, LOC_Os02g45090, LOC_Os02g45560, LOC_Os02g46839, LOC_Os02g46850, LOC_Os02g47010, LOC_Os02g47170, LOC_Os02g47890, LOC_Os02g48122, LOC_Os02g48130, LOC_Os02g48720, LOC_Os02g49120, LOC_Os02g49650, LOC_Os02g50110, LOC_Os02g51830, LOC_Os02g53270, LOC_Os02g54330, LOC_Os02g54470, LOC_Os02g55100, LOC_Os02g55180,
LOC_Os02g55970, LOC_Os02g57240, LOC_Os02g57460, LOC_Os02g58070, LOC_Os03g02200, LOC_Os03g02830, LOC_Os03g03020, LOC_Os03g04450, LOC_Os03g05000, LOC_Os03g05710, LOC_Os03g07830, LOC_Os03g08114, LOC_Os03g13640, LOC_Os03g14580, LOC_Os03g15140, LOC_Os03g15150, LOC_Os03g15590, LOC_Os03g16709, LOC_Os03g19300, LOC_Os03g20860, LOC_Os03g21220, LOC_Os03g21340, LOC_Os03g21620, LOC_Os03g21890, LOC_Os03g22550,
LOC_Os03g25130, LOC_Os03g25140, LOC_Os03g25750, LOC_Os03g26090, LOC_Os03g26100, LOC_Os03g26540, LOC_Os03g27700, LOC_Os03g32070, LOC_Os03g32499, LOC_Os03g32890, LOC_Os03g33530, LOC_Os03g33810, LOC_Os03g34300, LOC_Os03g35960, LOC_Os03g37650, LOC_Os03g38370, LOC_Os03g39270, LOC_Os03g39362, LOC_Os03g41840, LOC_Os03g42970, LOC_Os03g43140, LOC_Os03g44180, LOC_Os03g44270, LOC_Os03g46660, LOC_Os03g46681,
LOC_Os03g49450, LOC_Os03g49680, LOC_Os03g49690, LOC_Os03g50610, LOC_Os03g51260, LOC_Os03g51470, LOC_Os03g52020, LOC_Os03g52310, LOC_Os03g52430, LOC_Os03g53300, LOC_Os03g53500, LOC_Os03g53510, LOC_Os03g54950, LOC_Os03g56140, LOC_Os03g56720, LOC_Os03g58580, LOC_Os03g58910, LOC_Os03g59060, LOC_Os03g59710, LOC_Os03g60340, LOC_Os03g60870, LOC_Os03g61180, LOC_Os03g62070, LOC_Os03g62250, LOC_Os03g64350,
LOC_Os03g64360, LOC_Os04g01410, LOC_Os04g03000, LOC_Os04g03420, LOC_Os04g03470, LOC_Os04g03480, LOC_Os04g03970, LOC_Os04g04530, LOC_Os04g05440, LOC_Os04g05540, LOC_Os04g07690, LOC_Os04g08350, LOC_Os04g10610, LOC_Os04g11780, LOC_Os04g11840, LOC_Os04g12330, LOC_Os04g12410, LOC_Os04g13874, LOC_Os04g17064, LOC_Os04g17220, LOC_Os04g17660, LOC_Os04g17680, LOC_Os04g20340, LOC_Os04g21510, LOC_Os04g21880,
LOC_Os04g25850, LOC_Os04g26940, LOC_Os04g27250, LOC_Os04g27300, LOC_Os04g27320, LOC_Os04g28270, LOC_Os04g28990, LOC_Os04g29930, LOC_Os04g30070, LOC_Os04g30080, LOC_Os04g31804, LOC_Os04g32060, LOC_Os04g32360, LOC_Os04g33530, LOC_Os04g33540, LOC_Os04g33620, LOC_Os04g33630, LOC_Os04g35190, LOC_Os04g35864, LOC_Os04g39160, LOC_Os04g39330, LOC_Os04g39770, LOC_Os04g40790, LOC_Os04g41090, LOC_Os04g41270,
LOC_Os04g42960, LOC_Os04g44390, LOC_Os04g44980, LOC_Os04g45410, LOC_Os04g45450, LOC_Os04g45720, LOC_Os04g45970, LOC_Os04g46470, LOC_Os04g48550, LOC_Os04g48690, LOC_Os04g49394, LOC_Os04g49880, LOC_Os04g50780, LOC_Os04g51090, LOC_Os04g51420, LOC_Os04g51540, LOC_Os04g51550, LOC_Os04g51980, LOC_Os04g53720, LOC_Os04g53740, LOC_Os04g54840, LOC_Os04g55130, LOC_Os04g56920, LOC_Os04g57830, LOC_Os04g58440,
LOC_Os04g59360, LOC_Os05g02460, LOC_Os05g02600, LOC_Os05g02690, LOC_Os05g04310, LOC_Os05g05810, LOC_Os05g07010, LOC_Os05g07590, LOC_Os05g08060, LOC_Os05g09440, LOC_Os05g10500, LOC_Os05g10900, LOC_Os05g11990, LOC_Os05g13570, LOC_Os05g13980, LOC_Os05g14580, LOC_Os05g16590, LOC_Os05g17640, LOC_Os05g18850, LOC_Os05g20090, LOC_Os05g20610, LOC_Os05g20650, LOC_Os05g22340, LOC_Os05g22540, LOC_Os05g22830,
LOC_Os05g24100, LOC_Os05g26000, LOC_Os05g26032, LOC_Os05g26270, LOC_Os05g26580, LOC_Os05g26610, LOC_Os05g31130, LOC_Os05g31530, LOC_Os05g32150, LOC_Os05g33620, LOC_Os05g34460, LOC_Os05g34760, LOC_Os05g35570, LOC_Os05g36200, LOC_Os05g37570, LOC_Os05g39620, LOC_Os05g40330, LOC_Os05g41690, LOC_Os05g43490, LOC_Os05g44000, LOC_Os05g44260, LOC_Os05g46180, LOC_Os05g46800, LOC_Os05g47870, LOC_Os05g47950,
LOC_Os05g50330, LOC_Os05g51230, LOC_Os05g51610, LOC_Os06g03200, LOC_Os06g05330, LOC_Os06g05350, LOC_Os06g05540, LOC_Os06g05860, LOC_Os06g06000, LOC_Os06g06200, LOC_Os06g06410, LOC_Os06g06420, LOC_Os06g06730, LOC_Os06g06740, LOC_Os06g08320, LOC_Os06g08870, LOC_Os06g09400, LOC_Os06g10460, LOC_Os06g11330, LOC_Os06g11610, LOC_Os06g13420, LOC_Os06g13940, LOC_Os06g14690, LOC_Os06g15180, LOC_Os06g15330,
LOC_Os06g15450, LOC_Os06g15460, LOC_Os06g16780, LOC_Os06g17350, LOC_Os06g18040, LOC_Os06g19030, LOC_Os06g21516, LOC_Os06g21800, LOC_Os06g21980, LOC_Os06g22180, LOC_Os06g22590, LOC_Os06g22750, LOC_Os06g22980, LOC_Os06g23790, LOC_Os06g24180, LOC_Os06g24840, LOC_Os06g25090, LOC_Os06g25680, LOC_Os06g25690, LOC_Os06g25850, LOC_Os06g25950, LOC_Os06g26280, LOC_Os06g28230, LOC_Os06g28380, LOC_Os06g28700,
LOC_Os06g29190, LOC_Os06g29310, LOC_Os06g29870, LOC_Os06g32410, LOC_Os06g32430, LOC_Os06g32470, LOC_Os06g32630, LOC_Os06g35100, LOC_Os06g35240, LOC_Os06g35250, LOC_Os06g36560, LOC_Os06g36820, LOC_Os06g36870, LOC_Os06g39650, LOC_Os06g39906, LOC_Os06g41090, LOC_Os06g41620, LOC_Os06g43970, LOC_Os06g44360, LOC_Os06g46340, LOC_Os06g46475, LOC_Os06g46500, LOC_Os06g46610, LOC_Os06g46630, LOC_Os06g47210,
LOC_Os06g47310, LOC_Os06g47700, LOC_Os06g48060, LOC_Os06g48170, LOC_Os06g48300, LOC_Os06g48440, LOC_Os06g49720, LOC_Os06g50120, LOC_Os06g50210, LOC_Os06g51500, LOC_Os07g01070, LOC_Os07g01190, LOC_Os07g02770, LOC_Os07g02950, LOC_Os07g03740, LOC_Os07g04260, LOC_Os07g04780, LOC_Os07g05710, LOC_Os07g05900, LOC_Os07g06770, LOC_Os07g06910, LOC_Os07g07370, LOC_Os07g07920, LOC_Os07g08080, LOC_Os07g10139,
LOC_Os07g10370, LOC_Os07g10380, LOC_Os07g10710, LOC_Os07g11240, LOC_Os07g11580, LOC_Os07g13160, LOC_Os07g13430, LOC_Os07g14480, LOC_Os07g14610, LOC_Os07g14970, LOC_Os07g15120, LOC_Os07g15470, LOC_Os07g16740, LOC_Os07g17050, LOC_Os07g17060, LOC_Os07g17330, LOC_Os07g18440, LOC_Os07g22140, LOC_Os07g22420, LOC_Os07g22430, LOC_Os07g24090, LOC_Os07g24880, LOC_Os07g25660, LOC_Os07g26350, LOC_Os07g26420,
LOC_Os07g26480, LOC_Os07g26570, LOC_Os07g27370, LOC_Os07g28320, LOC_Os07g28370, LOC_Os07g29560, LOC_Os07g30820, LOC_Os07g31450, LOC_Os07g31810, LOC_Os07g33210, LOC_Os07g33350, LOC_Os07g34130, LOC_Os07g34230, LOC_Os07g34290, LOC_Os07g36320, LOC_Os07g38220, LOC_Os07g38510, LOC_Os07g39770, LOC_Os07g39930, LOC_Os07g40150, LOC_Os07g40540, LOC_Os07g41120, LOC_Os07g41840, LOC_Os07g41950, LOC_Os07g42500,
LOC_Os07g42670, LOC_Os07g43260, LOC_Os07g43310, LOC_Os07g43390, LOC_Os07g44004, LOC_Os07g44240, LOC_Os07g45170, LOC_Os07g46420, LOC_Os07g47680, LOC_Os08g02354, LOC_Os08g04030, LOC_Os08g05000, LOC_Os08g05770, LOC_Os08g06890, LOC_Os08g09110, LOC_Os08g09730, LOC_Os08g09820, LOC_Os08g10930, LOC_Os08g11810, LOC_Os08g12360, LOC_Os08g15870, LOC_Os08g17380, LOC_Os08g17490, LOC_Os08g19230, LOC_Os08g19540,
LOC_Os08g21474, LOC_Os08g23260, LOC_Os08g23280, LOC_Os08g26300, LOC_Os08g26544, LOC_Os08g27220, LOC_Os08g27390, LOC_Os08g29690, LOC_Os08g30370, LOC_Os08g31120, LOC_Os08g31160, LOC_Os08g32800, LOC_Os08g33890, LOC_Os08g33900, LOC_Os08g35070, LOC_Os08g35380, LOC_Os08g35830, LOC_Os08g36470, LOC_Os08g40210, LOC_Os08g41540, LOC_Os08g41900, LOC_Os08g42910, LOC_Os08g42920, LOC_Os08g43010, LOC_Os08g43530,
LOC_Os09g02120, LOC_Os09g02970, LOC_Os09g04240, LOC_Os09g04910, LOC_Os09g07400, LOC_Os09g08020, LOC_Os09g08840, LOC_Os09g09790, LOC_Os09g11530, LOC_Os09g11720, LOC_Os09g12900, LOC_Os09g13220, LOC_Os09g13530, LOC_Os09g14340, LOC_Os09g14470, LOC_Os09g14660, LOC_Os09g15900, LOC_Os09g15930, LOC_Os09g16420, LOC_Os09g17040, LOC_Os09g18440, LOC_Os09g19170, LOC_Os09g20980, LOC_Os09g21210, LOC_Os09g21250,
LOC_Os09g21590, LOC_Os09g22080, LOC_Os09g23740, LOC_Os09g23870, LOC_Os09g23894, LOC_Os09g25730, LOC_Os09g25865, LOC_Os09g26260, LOC_Os09g26670, LOC_Os09g26740, LOC_Os09g27800, LOC_Os09g27970, LOC_Os09g27980, LOC_Os09g28400, LOC_Os09g29020, LOC_Os09g29060, LOC_Os09g29270, LOC_Os09g30506, LOC_Os09g31380, LOC_Os09g31506, LOC_Os09g32300, LOC_Os09g32330, LOC_Os09g32860, LOC_Os09g32948, LOC_Os09g34060,
LOC_Os09g36650, LOC_Os09g37080, LOC_Os09g37830, LOC_Os09g38020, LOC_Os09g38080, LOC_Os10g01940, LOC_Os10g01950, LOC_Os10g02380, LOC_Os10g02840, LOC_Os10g03570, LOC_Os10g03720, LOC_Os10g03930, LOC_Os10g03960, LOC_Os10g04010, LOC_Os10g05120, LOC_Os10g05230, LOC_Os10g05420, LOC_Os10g05500, LOC_Os10g06110, LOC_Os10g07340, LOC_Os10g07970, LOC_Os10g08014, LOC_Os10g08180, LOC_Os10g08230, LOC_Os10g08630,
LOC_Os10g08640, LOC_Os10g09020, LOC_Os10g10300, LOC_Os10g10760, LOC_Os10g12380, LOC_Os10g12812, LOC_Os10g13840, LOC_Os10g15010, LOC_Os10g15310, LOC_Os10g16510, LOC_Os10g16740, LOC_Os10g16880, LOC_Os10g18560, LOC_Os10g20200, LOC_Os10g21510, LOC_Os10g24260, LOC_Os10g24300, LOC_Os10g25502, LOC_Os10g26300, LOC_Os10g26690, LOC_Os10g28009, LOC_Os10g29370, LOC_Os10g29650, LOC_Os10g30170, LOC_Os10g30680,
LOC_Os10g30826, LOC_Os10g33104, LOC_Os10g35630, LOC_Os10g36480, LOC_Os10g36490, LOC_Os10g36729, LOC_Os10g37730, LOC_Os10g39010, LOC_Os10g39489, LOC_Os10g39670, LOC_Os10g40010, LOC_Os10g41534, LOC_Os10g41730, LOC_Os11g01760, LOC_Os11g03920, LOC_Os11g05020, LOC_Os11g06110, LOC_Os11g06590, LOC_Os11g06595, LOC_Os11g06810, LOC_Os11g06930, LOC_Os11g07350, LOC_Os11g07660, LOC_Os11g07912, LOC_Os11g08610,
LOC_Os11g09200, LOC_Os11g10350, LOC_Os11g11660, LOC_Os11g11870, LOC_Os11g12180, LOC_Os11g12670, LOC_Os11g13400, LOC_Os11g15740, LOC_Os11g16924, LOC_Os11g17320, LOC_Os11g18400, LOC_Os11g18610, LOC_Os11g22630, LOC_Os11g24310, LOC_Os11g24460, LOC_Os11g25900, LOC_Os11g26130, LOC_Os11g26170, LOC_Os11g26594, LOC_Os11g26770, LOC_Os11g27460, LOC_Os11g28240, LOC_Os11g28520, LOC_Os11g31670, LOC_Os11g31680,
LOC_Os11g31890, LOC_Os11g33462, LOC_Os11g35240, LOC_Os11g36140, LOC_Os11g36950, LOC_Os11g37730, LOC_Os11g38630, LOC_Os11g38660, LOC_Os11g39230, LOC_Os11g39460, LOC_Os11g39510, LOC_Os11g43920, LOC_Os11g45710, LOC_Os12g02050, LOC_Os12g02420, LOC_Os12g04204, LOC_Os12g04300, LOC_Os12g06464, LOC_Os12g07280, LOC_Os12g07840, LOC_Os12g07920, LOC_Os12g08490, LOC_Os12g08564, LOC_Os12g09260, LOC_Os12g10450,
LOC_Os12g10960, LOC_Os12g11090, LOC_Os12g11140, LOC_Os12g12790, LOC_Os12g13120, LOC_Os12g13330, LOC_Os12g15590, LOC_Os12g15870, LOC_Os12g16030, LOC_Os12g17080, LOC_Os12g17780, LOC_Os12g19610, LOC_Os12g20280, LOC_Os12g21550, LOC_Os12g23780, LOC_Os12g24500, LOC_Os12g24510, LOC_Os12g24610, LOC_Os12g25610, LOC_Os12g26310, LOC_Os12g26650, LOC_Os12g27180, LOC_Os12g27280, LOC_Os12g27490, LOC_Os12g27540,
LOC_Os12g28600, LOC_Os12g29550, LOC_Os12g29970, LOC_Os12g32280, LOC_Os12g32284, LOC_Os12g32950, LOC_Os12g34920, LOC_Os12g35220, LOC_Os12g35250, LOC_Os12g35860, LOC_Os12g35880, LOC_Os12g35910, LOC_Os12g36030, LOC_Os12g38820, LOC_Os12g40560, LOC_Os12g41240, LOC_Os12g41540, LOC_Os12g42120, LOC_Os12g42640, wsl8
